Caprolactam degradation - Shewanella baltica OS195
KEGG pathway sbn00930
Organism: Shewanella baltica OS195 (Prokaryotes > Bacteria > other Gammaproteobacteria > Shewanella)
The steps and any description are KEGG's general ones. This genome's genes are matched to them by orthology.
Class: Metabolism > Xenobiotics biodegradation and metabolism

Reactions:
* 5-Carboxy-2-pentenoyl-CoA => (3S)-3-Hydroxyadipyl-CoA. 5-Carboxy-2-pentenoyl-CoA + H2O <=> (3S)-3-Hydroxyadipyl-CoA (R06942, EC 4.2.1.17). Catalysed by 3-hydroxyacyl-CoA dehydrogenase / enoyl-CoA hydratase / 3-hydroxybutyryl-CoA epimerase: Sbal195_2855; 3-hydroxyacyl-CoA dehydrogenase / enoyl-CoA hydratase / 3-hydroxybutyryl-CoA epimerase / enoyl-CoA isomerase: Sbal195_0020.
* (3S)-3-Hydroxyadipyl-CoA => 3-Oxoadipyl-CoA. (3S)-3-Hydroxyadipyl-CoA + NAD+ <=> 3-Oxoadipyl-CoA + NADH + H+ (R06941, EC 1.1.1.35). Catalysed by 3-hydroxyacyl-CoA dehydrogenase / enoyl-CoA hydratase / 3-hydroxybutyryl-CoA epimerase: Sbal195_2855; 3-hydroxyacyl-CoA dehydrogenase / enoyl-CoA hydratase / 3-hydroxybutyryl-CoA epimerase / enoyl-CoA isomerase: Sbal195_0020.
